# Vesicle trafficking > post-Golgi trafficking > vesicle tethering > Golgin-mediated tethering

Organism: Oryza alta
Source: MapMan bin assignment (PLAZA 5.0)

Vesicle trafficking > post-Golgi trafficking > vesicle tethering > Golgin-mediated tethering > golgin (GRIP) (2):
- GWHGAZTO091298
- GWHGAZTO043772

Vesicle trafficking > post-Golgi trafficking > vesicle tethering > Golgin-mediated tethering > golgin (CASP) (2):
GWHGAZTO026291, GWHGAZTO076223

Vesicle trafficking > post-Golgi trafficking > vesicle tethering > Golgin-mediated tethering > golgin (GC1) (2):
GWHGAZTO057330, GWHGAZTO005010

Vesicle trafficking > post-Golgi trafficking > vesicle tethering > Golgin-mediated tethering > golgin (GC2) (2):
- GWHGAZTO045827
- GWHGAZTO031839

Vesicle trafficking > post-Golgi trafficking > vesicle tethering > Golgin-mediated tethering > golgin (GC3/GC4) (2):
- GWHGAZTO048353
- GWHGAZTO094927

Vesicle trafficking > post-Golgi trafficking > vesicle tethering > Golgin-mediated tethering > golgin (GC5/TMF) (2):
GWHGAZTO085078, GWHGAZTO036144

Vesicle trafficking > post-Golgi trafficking > vesicle tethering > Golgin-mediated tethering > golgin (GC6) (2):
- GWHGAZTO015336
- GWHGAZTO067218

Identifier: 22.3.4.10
Parent bin: Vesicle trafficking > post-Golgi trafficking > vesicle tethering
Child terms with annotated genes: Vesicle trafficking > post-Golgi trafficking > vesicle tethering > Golgin-mediated tethering > golgin (GRIP) (2); Vesicle trafficking > post-Golgi trafficking > vesicle tethering > Golgin-mediated tethering > golgin (CASP) (2); Vesicle trafficking > post-Golgi trafficking > vesicle tethering > Golgin-mediated tethering > golgin (GC1) (2); Vesicle trafficking > post-Golgi trafficking > vesicle tethering > Golgin-mediated tethering > golgin (GC2) (2); Vesicle trafficking > post-Golgi trafficking > vesicle tethering > Golgin-mediated tethering > golgin (GC3/GC4) (2); Vesicle trafficking > post-Golgi trafficking > vesicle tethering > Golgin-mediated tethering > golgin (GC5/TMF) (2); Vesicle trafficking > post-Golgi trafficking > vesicle tethering > Golgin-mediated tethering > golgin (GC6) (2)
